# Histidine metabolism - Rathayibacter sp. VKM Ac-2759
KEGG pathway rath00340
Organism: Rathayibacter sp. VKM Ac-2759 (Prokaryotes > Bacteria > Actinomycetota > Rathayibacter)
Derived from the reference map by orthology, which does not show that the pathway is active here.
Only part of this genome's gene assignments is listed here.
Class: Metabolism > Amino acid metabolism

[Histidine biosynthesis, PRPP => histidine (module M00026, complete in this genome)]
Step 1: 5-Phospho-alpha-D-ribose 1-diphosphate <=> 1-(5-Phospho-D-ribosyl)-ATP. Reaction R01071.
Step 2: 1-(5-Phospho-D-ribosyl)-ATP => Phosphoribosyl-AMP. 1-(5-Phospho-D-ribosyl)-ATP + H2O <=> Phosphoribosyl-AMP + Diphosphate (R04035, EC 3.6.1.31). Catalysed by phosphoribosyl-ATP pyrophosphohydrolase: GSU68_08270.
Step 3: Phosphoribosyl-AMP => 5-(5-Phospho-D-ribosylaminoformimino)-1-(5-phosphoribosyl)-imidazole-4-carboxamide. Phosphoribosyl-AMP + H2O <=> 5-(5-Phospho-D-ribosylaminoformimino)-1-(5-phosphoribosyl)-imidazole-4-carboxamide (R04037, EC 3.5.4.19). Catalysed by phosphoribosyl-AMP cyclohydrolase: hisI (GSU68_08285).
Step 4: 5-(5-Phospho-D-ribosylaminoformimino)-1-(5-phosphoribosyl)-imidazole-4-carboxamide => N-(5'-Phospho-D-1'-ribulosylformimino)-5-amino-1-(5''-phospho-D-ribosyl)-4-imidazolecarboxamide. Reaction R04640.
Step 5: N-(5'-Phospho-D-1'-ribulosylformimino)-5-amino-1-(5''-phospho-D-ribosyl)-4-imidazolecarboxamide => D-erythro-1-(Imidazol-4-yl)glycerol 3-phosphate. N-(5'-Phospho-D-1'-ribulosylformimino)-5-amino-1-(5''-phospho-D-ribosyl)-4-imidazolecarboxamide + L-Glutamine <=> D-erythro-1-(Imidazol-4-yl)glycerol 3-phosphate + 1-(5'-Phosphoribosyl)-5-amino-4-imidazolecarboxamide + L-Glutamate (R04558, EC 4.3.2.10). Catalysed by imidazole glycerol-phosphate synthase subunit HisF: hisF (GSU68_08280); imidazole glycerol-phosphate synthase subunit HisH: hisH (GSU68_06795).
Step 6: D-erythro-1-(Imidazol-4-yl)glycerol 3-phosphate => 3-(Imidazol-4-yl)-2-oxopropyl phosphate. D-erythro-1-(Imidazol-4-yl)glycerol 3-phosphate <=> 3-(Imidazol-4-yl)-2-oxopropyl phosphate + H2O (R03457, EC 4.2.1.19). Catalysed by imidazoleglycerol-phosphate dehydratase: hisB (GSU68_06790).
Step 7: 3-(Imidazol-4-yl)-2-oxopropyl phosphate <=> L-Histidinol phosphate. Reaction R03243.
Step 8: L-Histidinol phosphate => L-Histidinol. L-Histidinol phosphate + H2O <=> L-Histidinol + Orthophosphate (R03013, EC 3.1.3.15). Catalysed by histidinol-phosphatase: hisN (GSU68_06105).
Step 9: L-Histidinol => L-Histidinal. L-Histidinol + NAD+ <=> L-Histidinal + NADH + H+ (R03012, EC 1.1.1.23). Catalysed by histidinol dehydrogenase: hisD (GSU68_07845).
Step 10: L-Histidinal => L-Histidine. L-Histidinal + H2O + NAD+ <=> L-Histidine + NADH + H+ (R01163, EC 1.1.1.23). Catalysed by histidinol dehydrogenase: hisD.

[Modules complete in this genome]
* Histidine biosynthesis, PRPP => histidine (M00026)
